Organism: Cytobacillus horneckiae. Proteins placed by automatic annotation (unreviewed entries).

Sub-pathway: L-threonine from L-aspartate
Step 1 of 5: aspartate kinase (EC 2.7.2.4). Genes: CWS20_27070 (A0A2N0Z8N0), CWS20_06460 (A0A2N0ZK68), CWS20_02515 (A0A2N0ZLW3)
  L-aspartate + ATP = 4-phospho-L-aspartate + ADP [RHEA:23776]
Step 2 of 5: aspartate-semialdehyde dehydrogenase (EC 1.2.1.11). Genes: asd (CWS20_02520, A0A2N0ZM05)
  L-aspartate 4-semialdehyde + phosphate + NADP(+) = 4-phospho-L-aspartate + NADPH + H(+) [RHEA:24284]
Step 3 of 5: homoserine dehydrogenase (EC 1.1.1.3). Genes: CWS20_10750 (A0A2N0ZHJ5), CWS20_00500 (A0A2N0ZN50)
  L-homoserine + NADP(+) = L-aspartate 4-semialdehyde + NADPH + H(+) [RHEA:15761]
Step 4 of 5: homoserine kinase (EC 2.7.1.39). Genes: thrB (CWS20_00490, A0A2N0ZN65)
  L-homoserine + ATP = O-phospho-L-homoserine + ADP + H(+) [RHEA:13985]
Step 5 of 5: threonine synthase (EC 4.2.3.1). Genes: CWS20_00495 (A0A2N0ZN55)
  O-phospho-L-homoserine + H2O = L-threonine + phosphate [RHEA:10840]

Pathway: L-threonine biosynthesis (amino-acid biosynthesis) in Cytobacillus horneckiae.
